Organism: Capsicum annuum
Source: MapMan bin assignment (PLAZA 5.0)

Genes assigned to this bin (1):
- CAN.G548.3

MapMan bin: Photosynthesis > photophosphorylation > chlororespiration > NADH dehydrogenase-like (NDH) complex > assembly and maintenance > assembly factor (CRR1)
Identifier: 1.1.8.1.6.3
Parent bin: Photosynthesis > photophosphorylation > chlororespiration > NADH dehydrogenase-like (NDH) complex > assembly and maintenance
